# Phenylalanine, tyrosine and tryptophan biosynthesis - Flavobacterium capsici
KEGG pathway fcj00400
Organism: Flavobacterium capsici (Prokaryotes > Bacteria > Bacteroidota > Flavobacterium)
Derived from the reference map by orthology, which does not show that the pathway is active here.
Only part of this genome's gene assignments is listed here.
Class: Metabolism > Amino acid metabolism

Shikimate pathway, phosphoenolpyruvate + erythrose-4P => chorismate (module M00022, partly present)
1) Phosphoenolpyruvate + D-Erythrose 4-phosphate => 2-Dehydro-3-deoxy-D-arabino-heptonate 7-phosphate. Reaction R01826.
2) 2-Dehydro-3-deoxy-D-arabino-heptonate 7-phosphate => 3-Dehydroquinate. 2-Dehydro-3-deoxy-D-arabino-heptonate 7-phosphate <=> 3-Dehydroquinate + Orthophosphate (R03083, EC 4.2.3.4). Catalysed by 3-dehydroquinate synthase: aroB (RN605_03540).
3) 3-Dehydroquinate <=> 3-Dehydroshikimate. 3-Dehydroquinate <=> 3-Dehydroshikimate + H2O (R03084, EC 4.2.1.10). Catalysed by 3-dehydroquinate dehydratase II: aroQ (RN605_06760).
4) 3-Dehydroshikimate <=> Shikimate. Reaction R02413.
5) Shikimate => Shikimate 3-phosphate. ATP + Shikimate <=> ADP + Shikimate 3-phosphate (R02412, EC 2.7.1.71). Catalysed by shikimate kinase: RN605_05630.
6) Shikimate 3-phosphate <=> 5-O-(1-Carboxyvinyl)-3-phosphoshikimate. Phosphoenolpyruvate + Shikimate 3-phosphate <=> Orthophosphate + 5-O-(1-Carboxyvinyl)-3-phosphoshikimate (R03460, EC 2.5.1.19). Catalysed by 3-phosphoshikimate 1-carboxyvinyltransferase: aroA (RN605_12160).
7) 5-O-(1-Carboxyvinyl)-3-phosphoshikimate => Chorismate. 5-O-(1-Carboxyvinyl)-3-phosphoshikimate <=> Chorismate + Orthophosphate (R01714, EC 4.2.3.5). Catalysed by chorismate synthase: aroC (RN605_01110).

Phenylalanine biosynthesis, chorismate => phenylpyruvate => phenylalanine (module M00024, partly present)
1) Chorismate <=> Prephenate (R01715, EC 5.4.99.5). Catalysed by chorismate mutase: RN605_12125.
2) Prephenate => Phenylpyruvate. Prephenate <=> Phenylpyruvate + H2O + CO2 (R01373, EC 4.2.1.51). Catalysed by prephenate dehydratase: RN605_12110.
3) Phenylpyruvate <=> L-Phenylalanine. L-Phenylalanine + 2-Oxoglutarate <=> Phenylpyruvate + L-Glutamate (R00694, EC 2.6.1.1). Catalysed by aspartate aminotransferase: RN605_03525, RN605_07930.

Tyrosine biosynthesis, chorismate => HPP => tyrosine (module M00025, partly present)
1) Chorismate <=> Prephenate. Reaction R01715 (RN605_12125), as in step 1 of module M00024.
2) Prephenate <=> 3-(4-Hydroxyphenyl)pyruvate. Prephenate + NAD+ <=> 3-(4-Hydroxyphenyl)pyruvate + CO2 + NADH + H+ (R01728, EC 1.3.1.12). Catalysed by prephenate dehydrogenase: RN605_12120.
3) 3-(4-Hydroxyphenyl)pyruvate <=> L-Tyrosine. L-Tyrosine + 2-Oxoglutarate <=> 3-(4-Hydroxyphenyl)pyruvate + L-Glutamate (R00734, EC 2.6.1.1). Catalysed by aspartate aminotransferase: RN605_03525, RN605_07930.

Further reactions
  Chorismate => Anthranilate. Chorismate + Ammonia <=> Anthranilate + Pyruvate + H2O (R00985, EC 4.1.3.27). Catalysed by anthranilate synthase component II: RN605_00570.
  Chorismate => Anthranilate. Chorismate + L-Glutamine <=> Anthranilate + Pyruvate + L-Glutamate (R00986, EC 4.1.3.27). Catalysed by anthranilate synthase component II: RN605_00570.
  L-Arogenate => L-Phenylalanine. L-Arogenate <=> L-Phenylalanine + H2O + CO2 (R00691, EC 4.2.1.51). Catalysed by prephenate dehydratase: RN605_12110.
